Longevity regulating pathway - Ursus maritimus (polar bear)
KEGG pathway umr04211
Organism: Ursus maritimus (polar bear) (Eukaryotes > Animals > Mammals > Carnivora)
The steps and any description are KEGG's general ones. This genome's genes are matched to them by orthology.
Class: Organismal Systems > Aging

[Interactions and regulation (reference wiring, genes placed by orthology)]
KL inhibits INSR and IRS1 group (IRS1, IRS2, IRS4, 103670034 [IRS3]).
INSR activates IRS1 group.
IRS1 group activates PIK3CD group (PIK3CD, PIK3CA, PIK3CB, PIK3R1, PIK3R3, PIK3R2).
PIK3CD group activates Phosphatidylinositol-3,4,5-trisphosphate.
Phosphatidylinositol-3,4,5-trisphosphate activates AKT2/AKT3/AKT1.
AKT2/AKT3/AKT1 activates ADCY1 group (ADCY1, ADCY2, ADCY3, ADCY4, ADCY5, ADCY6, ADCY7, ADCY8, ADCY9).
AKT2/AKT3/AKT1 activates MTOR/RPTOR/AKT1S1 by phosphorylation.
AKT2/AKT3/AKT1 inhibits the complex of TSC2 + TSC1.
AKT2/AKT3/AKT1 inhibits FOXO1/FOXO3 by phosphorylation.
ADCY1 group activates 3',5'-Cyclic AMP.
3',5'-Cyclic AMP activates PRKACB/PRKACA.
PRKACB/PRKACA inhibits FOXO1/FOXO3 by phosphorylation.
PRKACB/PRKACA induces expression of EHMT1/EHMT2.
FOXO1/FOXO3 induces expression of SOD2, CAT and ATG5.
The complex of TSC2 + TSC1 inhibits RHEB.
RHEB activates MTOR/RPTOR/AKT1S1.
MTOR/RPTOR/AKT1S1 activates RPS6KB1/RPS6KB2 by phosphorylation.
MTOR/RPTOR/AKT1S1 inhibits the complex of ULK1 + RB1CC1 + ATG13 + ATG101 and EIF4EBP1 by phosphorylation.
EIF4EBP1 inhibits EIF4E2 group (EIF4E2, EIF4E1B, EIF4E, 103663057 [EIF4E]).
INS activates INSR.
IGF1 activates IGF1R.
IGF1R activates HRAS group (HRAS, KRAS, NRAS, 103669173 [HRAS]).
HRAS group activates PIK3CD group.
KL inhibits IGF1R.
Sirolimus activates MTOR/RPTOR/AKT1S1.
ADIPOQ activates ADIPOR1/ADIPOR2.
ADIPOR1/ADIPOR2 activates APPL1.
APPL1 activates Calcium cation.
Calcium cation activates CAMKK2.
CAMKK2 activates PRKAA1 group (PRKAA1, PRKAA2, PRKAB1, PRKAB2, PRKAG2, PRKAG3, PRKAG1) and CAMK4 by phosphorylation.
PRKAA1 group activates the complex of TSC2 + TSC1 by phosphorylation.
PRKAA1 group activates NAD+.
PRKAA1 group inhibits MTOR/RPTOR/AKT1S1.
PRKAA1 group activates FOXO1/FOXO3.
NAD+ activates SIRT1.
SIRT1 activates PPARGC1A and FOXO1/FOXO3.
SIRT1 inhibits BAX, TP53, NFKB1/RELA and PPARG.
CAMK4 indirectly induces expression of PPARGC1A.
Metformin indirectly activates PRKAA1 group.
Metformin indirectly inhibits MTOR/RPTOR/AKT1S1.
AMP indirectly activates STK11.
STK11 activates PRKAA1 group by phosphorylation.
TP53 induces expression of SESN3/SESN1/SESN2.
SESN3/SESN1/SESN2 activates PRKAA1 group.
Resveratrol indirectly activates SIRT1.

[Genes]
PIK3CD (103666874): phosphatidylinositol 4,5-bisphosphate 3-kinase catalytic subunit delta isoform [K00922; EC 2.7.1.153]
PIK3CA (103676125): phosphatidylinositol 4,5-bisphosphate 3-kinase catalytic subunit alpha isoform [K00922; EC 2.7.1.153]
PIK3CB (103678592): phosphatidylinositol 4,5-bisphosphate 3-kinase catalytic subunit beta isoform isoform X1 [K00922; EC 2.7.1.153]
BAX (103657107): apoptosis regulator BAX isoform X1 [K02159]
NFKB1 (103677947): nuclear factor NF-kappa-B p105 subunit isoform X1 [K02580]
PIK3R1 (103663617): phosphatidylinositol 3-kinase regulatory subunit alpha isoform X3 [K02649]
PIK3R3 (103670766): phosphatidylinositol 3-kinase regulatory subunit gamma [K02649]
PIK3R2 (103675162): phosphatidylinositol 3-kinase regulatory subunit beta [K02649]
103669173: LOW QUALITY PROTEIN: GTPase HRas-like [K02833]
HRAS (103671035): GTPase HRas isoform X3 [K02833]
EIF4E2 (103662668): eukaryotic translation initiation factor 4E type 2 isoform X1 [K03259]
103663057: eukaryotic translation initiation factor 4E type 2-like [K03259]
EIF4E1B (103664763): eukaryotic translation initiation factor 4E type 1B [K03259]
EIF4E (103677918): eukaryotic translation initiation factor 4E [K03259]
CAT (103659323): catalase [K03781; EC 1.11.1.6]
PRKACB (103662972): cAMP-dependent protein kinase catalytic subunit beta isoform X1 [K04345; EC 2.7.11.11]
PRKACA (103682183): cAMP-dependent protein kinase catalytic subunit alpha [K04345; EC 2.7.11.11]
ATF4 (103676372): cyclic AMP-dependent transcription factor ATF-4 [K04374]
ATF2 (103659593): cyclic AMP-dependent transcription factor ATF-2 isoform X1 [K04450]
TP53 (103660368): cellular tumor antigen p53 isoform X1 [K04451]
AKT2 (103661038): RAC-beta serine/threonine-protein kinase isoform X1 [K04456; EC 2.7.11.1]
AKT3 (103666688): RAC-gamma serine/threonine-protein kinase isoform X1 [K04456; EC 2.7.11.1]
AKT1 (103676878): RAC-alpha serine/threonine-protein kinase [K04456; EC 2.7.11.1]
INS (121099769): insulin [K04526]
INSR (103676308): insulin receptor [K04527; EC 2.7.10.1]
SOD2 (103660837): superoxide dismutase [Mn], mitochondrial isoform X1 [K04564; EC 1.15.1.1]
RPS6KB1 (103667329): ribosomal protein S6 kinase beta-1 isoform X1 [K04688; EC 2.7.11.1]
RPS6KB2 (103679516): ribosomal protein S6 kinase beta-2 isoform X1 [K04688; EC 2.7.11.1]
RELA (103679584): transcription factor p65 [K04735]
IGF1R (103660044): insulin-like growth factor 1 receptor [K05087; EC 2.7.10.1]
IGF1 (103676495): insulin-like growth factor I isoform X1 [K05459]
CAMK4 (103675811): calcium/calmodulin-dependent protein kinase type IV [K05869; EC 2.7.11.17]
CREB1 (103659802): cyclic AMP-responsive element-binding protein 1 isoform X1 [K05870]
IRS2 (121101279): insulin receptor substrate 2 [K07187]
PRKAA1 (103664677): 5'-AMP-activated protein kinase catalytic subunit alpha-1 isoform X1 [K07198; EC 2.7.11.31]
PRKAA2 (103670673): 5'-AMP-activated protein kinase catalytic subunit alpha-2 isoform X1 [K07198; EC 2.7.11.31]
PRKAB1 (103678332): 5'-AMP-activated protein kinase subunit beta-1 isoform X2 [K07199]
PRKAB2 (103678391): 5'-AMP-activated protein kinase subunit beta-2 isoform X2 [K07199]
PRKAG2 (103660987): 5'-AMP-activated protein kinase subunit gamma-2 isoform X1 [K07200]
PRKAG3 (103662753): 5'-AMP-activated protein kinase subunit gamma-3 [K07200]
PRKAG1 (103675453): 5'-AMP-activated protein kinase subunit gamma-1 isoform X1 [K07200]
FOXO1 (103677704): forkhead box protein O1 [K07201]
PPARGC1A (103658371): peroxisome proliferator-activated receptor gamma coactivator 1-alpha [K07202]
MTOR (103666660): serine/threonine-protein kinase mTOR [K07203; EC 2.7.11.1]
RPTOR (103665983): regulatory-associated protein of mTOR [K07204]
EIF4EBP1 (103659121): eukaryotic translation initiation factor 4E-binding protein 1 [K07205]
TSC1 (103670250): hamartin [K07206]
TSC2 (103668779): tuberin isoform X1 [K07207]
RHEB (103660943): GTP-binding protein Rheb isoform X1 [K07208]
ADIPOQ (103676047): adiponectin [K07296]
ADIPOR1 (103657725): adiponectin receptor protein 1 [K07297]
ADIPOR2 (103675708): adiponectin receptor protein 2 isoform X1 [K07297]
STK11 (103681779): serine/threonine-protein kinase STK11 isoform X1 [K07298; EC 2.7.11.1]
CAMKK2 (103661273): calcium/calmodulin-dependent protein kinase kinase 2 isoform X1 [K07359; EC 2.7.11.17]
KRAS (103665244): GTPase KRas isoform X1 [K07827]
NRAS (103669422): GTPase NRas [K07828]
ADCY1 (103674675): adenylate cyclase type 1 [K08041; EC 4.6.1.1]
ADCY2 (103679250): adenylate cyclase type 2 [K08042; EC 4.6.1.1]
ADCY3 (103671685): adenylate cyclase type 3 [K08043; EC 4.6.1.1]
ADCY4 (103679331): adenylate cyclase type 4 isoform X2 [K08044; EC 4.6.1.1]
ADCY5 (103678826): adenylate cyclase type 5 [K08045; EC 4.6.1.1]
ADCY6 (103675618): adenylate cyclase type 6 [K08046; EC 4.6.1.1]
ADCY7 (103673916): adenylate cyclase type 7 isoform X1 [K08047; EC 4.6.1.1]
ADCY8 (103661704): adenylate cyclase type 8 [K08048; EC 4.6.1.1]
ADCY9 (103668547): adenylate cyclase type 9 [K08049; EC 4.6.1.1]
ATG13 (103672325): autophagy-related protein 13 [K08331]
ATG5 (103675849): autophagy protein 5 isoform X2 [K08339]
PPARG (103669544): peroxisome proliferator-activated receptor gamma isoform X1 [K08530]
APPL1 (103675060): DCC-interacting protein 13-alpha [K08733]
103658932: cyclic AMP-responsive element-binding protein 5 [K09047]
CREB3 (103667087): cyclic AMP-responsive element-binding protein 3 [K09048]
CREB3L4 (103668409): cyclic AMP-responsive element-binding protein 3-like protein 4 isoform X1 [K09048]
CREB3L2 (103669052): cyclic AMP-responsive element-binding protein 3-like protein 2 isoform X1 [K09048]
CREB3L1 (103672393): cyclic AMP-responsive element-binding protein 3-like protein 1 [K09048]
CREB3L3 (103681679): cyclic AMP-responsive element-binding protein 3-like protein 3 [K09048]
ATF6B (103682282): cyclic AMP-dependent transcription factor ATF-6 beta isoform X1 [K09049]
FOXO3 (103675835): forkhead box protein O3 [K09408]
SESN3 (103660716): sestrin-3 [K10141]
SESN1 (103677030): sestrin-1 [K10141]
SIRT1 (103667762): NAD-dependent protein deacetylase sirtuin-1 isoform X2 [K11411; EC 2.3.1.286]
EHMT1 (103675323): histone-lysine N-methyltransferase EHMT1 isoform X1 [K11420; EC 2.1.1.355]
EHMT2 (103682289): histone-lysine N-methyltransferase EHMT2 isoform X1 [K11420; EC 2.1.1.355]
KL (103664359): klotho [K14756; EC 3.2.1.31]
IRS1 (103662712): insulin receptor substrate 1 [K16172]
AKT1S1 (103657265): proline-rich AKT1 substrate 1 isoform X1 [K16184]
103670034: insulin receptor substrate 3 [K17445]
IRS4 (103679770): insulin receptor substrate 4 [K17446]
RB1CC1 (103677420): RB1-inducible coiled-coil protein 1 isoform X1 [K17589]
ATG101 (103675502): autophagy-related protein 101 isoform X1 [K19730]
SESN2 (103666492): sestrin-2 [K20394]
ULK1 (103678902): serine/threonine-protein kinase ULK1 [K21357; EC 2.7.11.1]
